L-valine degradation in Geopseudomonas guangdongensis

Class: Amino-acid degradation. Proteins placed by automatic annotation (unreviewed entries).

Member: 3-hydroxyisobutyrate dehydrogenase (EC 1.1.1.31). Genes: SAMN05216580_2742 (A0A1H2I5R7)
  3-hydroxy-2-methylpropanoate + NAD(+) = 2-methyl-3-oxopropanoate + NADH + H(+) [RHEA:17681]
